EMBL GEMs Legionella wadsworthii DSM 21896 ATCC 33877: Lipopolysaccharide Biosynthesis / Recycling
Organism: Legionella wadsworthii DSM 21896 ATCC 33877
17 reactions and 16 genes.
The model file names no subsystems; reactions are grouped by the subsystem or pathway that their identifiers have in BiGG, VMH, KEGG or MetaCyc, so a group may be only a fragment of its pathway.

- D-Arabinose 5-phosphate + H2O + Phosphoenolpyruvate -> 3-Deoxy-D-manno-octulosonate 8-phosphate + Phosphate in the cytosol. 3-deoxy -D-manno-octulosonic -acid 8-phosphate synthase (EC 2.5.1.55), encoded by WP_031567534.1.
- H2O + 3-Deoxy-D-manno-octulosonate 8-phosphate -> 3-Deoxy-D-manno-2-octulosonate + Phosphate in the cytosol. 3-deoxy-manno-octulosonate-8-phosphatase (EC 3.1.3.45), encoded by WP_031565022.1.
- CTP + 3-Deoxy-D-manno-2-octulosonate -> CMP-3-deoxy-D-manno-octulosonate + Diphosphate in the cytosol. 3-deoxy-manno-octulosonate cytidylyltransferase (EC 2.7.7.38), encoded by WP_031566589.1.
- CMP-3-deoxy-D-manno-octulosonate + 2,3,2'3'-Tetrakis(beta-hydroxymyristoyl)-D-glucosaminyl-1,6-beta-D-glucosamine 1,4'-bisphosphate -> CMP + H+ + KDO-lipid IV(A) in the cytosol. 3-deoxy-D-manno-octulosonic acid transferase (EC 2.4.99.12), encoded by WP_031562612.1.
- CMP-3-deoxy-D-manno-octulosonate + KDO-lipid IV(A) -> CMP + H+ + KDO(2)-lipid IV(A) in the cytosol. 3-deoxy-D-manno-octulosonic acid transferase (EC 2.4.99.13), encoded by WP_031562612.1.
- Dodecanoyl-ACP (n-C12:0ACP) + KDO(2)-lipid IV(A) -> Acyl carrier protein + KDO(2)-lipid IV(A) with laurate in the cytosol. Endotoxin Synthesis (lauroyl transferase) (EC 2.3.1.241), encoded by WP_031563348.1.
- (R)-3-Hydroxytetradecanoyl-[acyl-carrier protein] + UDP-N-acetyl-D-glucosamine <-> Acyl carrier protein + UDP-3-O-(3-hydroxytetradecanoyl)-N-acetylglucosamine in the cytosol. UDP-N-acetylglucosamine acyltransferase (EC 2.3.1.129), encoded by WP_031563695.1 or (WP_003631752.1 and WP_031563695.1).
- H2O + UDP-3-O-(3-hydroxytetradecanoyl)-N-acetylglucosamine -> Acetate + UDP-3-O-(3-hydroxytetradecanoyl)-D-glucosamine in the cytosol. UDP-3-O-acetylglucosamine deacetylase (EC 3.5.1.108), encoded by WP_031563586.1.
- (R)-3-Hydroxytetradecanoyl-[acyl-carrier protein] + UDP-3-O-(3-hydroxytetradecanoyl)-D-glucosamine -> Acyl carrier protein + H+ + UDP-2,3-bis(3-hydroxytetradecanoyl)glucosamine in the cytosol. UDP-3-O-(3-hydroxymyristoyl)glucosamine acyltransferase (EC 2.3.1.191), encoded by WP_031563693.1 or WP_031566607.1.
- 2,3-Bis(3-hydroxytetradecanoyl)-beta-D-glucosaminyl 1-phosphate + UDP-2,3-bis(3-hydroxytetradecanoyl)glucosamine -> H+ + Lipid A Disaccharide + UDP in the cytosol. Lipid A disaccaride synthase (EC 2.4.1.182), encoded by WP_031565486.1.
- ATP + Lipid A Disaccharide -> ADP + H+ + 2,3,2'3'-Tetrakis(beta-hydroxymyristoyl)-D-glucosaminyl-1,6-beta-D-glucosamine 1,4'-bisphosphate in the cytosol. Tetraacyldisaccharide 4'kinase (EC 2.7.1.130), encoded by WP_031567406.1.
- H2O + UDP-2,3-bis(3-hydroxytetradecanoyl)glucosamine -> 2 H+ + 2,3-Bis(3-hydroxytetradecanoyl)-beta-D-glucosaminyl 1-phosphate + UMP in the cytosol. UDP-sugar hydrolase (EC 3.6.1.54), encoded by WP_031565884.1.
- KDO(2)-lipid IV(A) with laurate + Myristoyl-ACP (n-C14:0ACP) -> Acyl carrier protein + KDO(2)-lipid (A) in the cytosol. Endotoxin Synthesis (myristoyl transferase) (EC 2.3.1.243), no gene assigned.
- ATP [cytosol] + H2O [cytosol] + KDO(2)-lipid (A) [cytosol] -> ADP [cytosol] + H+ [cytosol] + Phosphate [cytosol] + KDO(2)-lipid (A) [periplasm]. Lipid A transport via ABC system (periplasm), encoded by WP_031562416.1 or WP_031567408.1.
- KDO(2)-lipid (A) [periplasm] -> KDO(2)-lipid (A) [extracellular space]. Lipid A transport via vector (periplasm to extracellular), no gene assigned.
- H+ + Hexadecanoate (n-C16:0) + KDO(2)-lipid (A) -> H2O + Hepta-acylated KDO(2)-lipid (A) in the extracellular space. Lipid A:hexadecanoate transferase (n-C16:0) (extracellular membrane), encoded by WP_031566818.1.
- Core oligosaccharide lipid A + H+ + Hexadecanoate (n-C16:0) -> H2O + Hepta-acylated core oligosaccharide lipid A (E. coli) in the extracellular space. Core oligosaccharide lipid A:hexadecanoate transferase (n-C16:0) (extracellular membrane), encoded by WP_031566818.1.